Organism: [Borrelia] finlandensis. Proteins placed by automatic annotation (unreviewed entries).

Sub-pathway: acetyl-CoA from acetate
Step 1 of 2: acetate kinase (EC 2.7.2.1). Genes: ackA (BSV1_0648, A0A826GWM4)
  acetate + ATP = acetyl phosphate + ADP [RHEA:11352]

Pathway: acetyl-CoA biosynthesis (metabolic intermediate biosynthesis) in [Borrelia] finlandensis.
